EMBL GEMs Sinorhizobium meliloti 1021: Phosphate and sulfur
Organism: Sinorhizobium meliloti 1021
7 reactions and 1 gene.
The model file names no subsystems; reactions are grouped by the subsystem or pathway that their identifiers have in BiGG, VMH, KEGG or MetaCyc, so a group may be only a fragment of its pathway.

reaction | equation | compartment | EC | gene rule | PMID
FMN dependent monooxygenase  ethanesulfonate | O2 + Ethanesulfonate + Flavin mononucleotide reduced => Acetaldehyde + FMN + H+ + H2O + Sulfite | cytosol | - | NP_436392.1 | -
FmnRD dependent monooxygenase  methanesulfonate | Methanesulfonate + O2 + Flavin mononucleotide reduced => Formaldehyde + FMN + H+ + H2O + Sulfite | cytosol | - | NP_436392.1 | -
FMN dependent monooxygenase  butanesulfonate | O2 + Butanesulfonate + Flavin mononucleotide reduced => Butanal + FMN + H+ + H2O + Sulfite | cytosol | - | NP_436392.1 | -
FMN dependent monooxygenase  hexanesulfonate | O2 + Flavin mononucleotide reduced + Hexanesulfonate => FMN + H+ + H2O + Sulfite + Hexanal | cytosol | - | NP_436392.1 | -
FMN dependent monooxygenase  taurine | O2 + Taurine + Flavin mononucleotide reduced => FMN + H+ + H2O + Sulfite + Aminoacetaldehyde | cytosol | - | NP_436392.1 | -
FMN dependent monooxygenase  sulfoacetate | O2 + Flavin mononucleotide reduced + Sulfoacetate => FMN + Glyoxylate + H+ + H2O + Sulfite | cytosol | - | NP_436392.1 | -
FMN dependent monooxygenase  isethionate | O2 + Flavin mononucleotide reduced + Isethionate => FMN + Glycolaldehyde + H+ + H2O + Sulfite | cytosol | - | NP_436392.1 | -